Organism: Desulfoluna butyratoxydans. Proteins placed by automatic annotation (unreviewed entries).

Member: demethylmenaquinone methyltransferase (EC 2.1.1.163). Genes: menG (MSL71_11370, A0A4U8YPA4)
  a 2-demethylmenaquinol + S-adenosyl-L-methionine = a menaquinol + S-adenosyl-L-homocysteine + H(+) [RHEA:42640]

Pathway: ubiquinone biosynthesis (cofactor biosynthesis) in Desulfoluna butyratoxydans.
